RNA processing > organelle machinery > RNA modification > C-to-U RNA editing
Beta vulgaris, MapMan bin assignment (PLAZA 5.0)

Identifier: 16.11.3.3
Parent bin: RNA processing > organelle machinery > RNA modification
Child terms with annotated genes: RNA processing > organelle machinery > RNA modification > C-to-U RNA editing > RNA editing factor (MORF) (6); RNA processing > organelle machinery > RNA modification > C-to-U RNA editing > RNA editing factor (ORRM) (5); RNA processing > organelle machinery > RNA modification > C-to-U RNA editing > RNA editing factor (OZ) (3); RNA processing > organelle machinery > RNA modification > C-to-U RNA editing > PPR-type RNA editing factor activities (41); RNA processing > organelle machinery > RNA modification > C-to-U RNA editing > RNA editing co-factor (WTG1) (1)

RNA processing > organelle machinery > RNA modification > C-to-U RNA editing > RNA editing factor (MORF) (6):
EL10Ac2g04820, EL10Ac4g08304, EL10Ac6g14064, EL10Ac7g16197, EL10Ac7g17653, EL10As6g23650

RNA processing > organelle machinery > RNA modification > C-to-U RNA editing > RNA editing factor (ORRM) (5):
EL10Ac6g14541, EL10Ac4g08004, EL10Ac5g11132, EL10Ac2g03140, EL10Ac3g07457

RNA processing > organelle machinery > RNA modification > C-to-U RNA editing > RNA editing factor (OZ) (3):
EL10Ac4g09370, EL10Ac5g11454, EL10Ac5g11680

RNA processing > organelle machinery > RNA modification > C-to-U RNA editing > PPR-type RNA editing factor activities (41):
EL10Ac1g01474, EL10Ac4g09139, EL10Ac7g16080, EL10Ac4g08848, EL10Ac7g17002, EL10Ac7g16834, EL10Ac5g10677, EL10Ac6g14069, EL10Ac6g15681, EL10Ac1g01069, EL10Ac4g09500, EL10Ac1g00553, EL10Ac6g13505, EL10Ac2g04406, EL10Ac3g06722, EL10Ac4g08354, EL10Ac2g02425, EL10Ac4g10291, EL10Ac4g09744, EL10Ac7g16309, EL10Ac8g18642, EL10As7g23753, EL10Ac3g07246, EL10Ac8g18608, EL10Ac9g21554,
EL10Ac1g01785, EL10Ac1g00883, EL10Ac3g06328, EL10Ac4g08780, EL10Ac9g20736, EL10Ac7g17880, EL10Ac6g13554, EL10Ac3g06736, EL10Ac5g10998, EL10Ac6g15338, EL10Ac7g15967, EL10Ac3g06739, EL10Ac2g04582, EL10Ac2g02834, EL10Ac6g13129, EL10Ac3g07422

RNA processing > organelle machinery > RNA modification > C-to-U RNA editing > RNA editing co-factor (WTG1) (1):
EL10Ac3g05260
